One subsystem of 2803918.3 (emmamglass/ProbioticsAndWomensHealth), a genome-scale metabolic model of Marinobacter mangrovi: 10 reactions and 15 genes.
The model file names no subsystems; reactions are grouped by the subsystem or pathway that their identifiers have in BiGG, VMH, KEGG or MetaCyc, so a group may be only a fragment of its pathway.
The model names genes by KEGG entries, such as arr:ARUE_c04700. These are probably homologs, not this organism's own genes.

1. 3-hydroxy-5-methylhex-4-enoyl-CoA hydro-lyase, EC 4.2.1.-, 4.2.1.17
   (2E)-5-Methylhexa-2,4-dienoyl-CoA + H2O <=> 3-Hydroxy-5-methylhex-4-enoyl-CoA  (cytosol)
   Genes: arr:ARUE_c04700 or hmi:soil367_15315 or asoc:CB4_02579 or msq:BKP64_06765 or maq:Maqu_2490 or mcht:MCHIJ_42380

2. 3-hydroxy-5-methylhex-4-enoyl-CoA:NAD+ oxidoreductase, EC 1.1.1.35
   NAD + 3-Hydroxy-5-methylhex-4-enoyl-CoA <=> 5-Methyl-3-oxo-4-hexenoyl-CoA + NADH + H+  (cytosol)
   Genes: msq:BKP64_06765 or maq:Maqu_2490

3. 3-methylcrotonyl-CoA:acetyl-CoA C-acyltransferase, EC 2.3.1.-, 2.3.1.16
   CoA + 5-Methyl-3-oxo-4-hexenoyl-CoA <=> Acetyl-CoA + Dimethylacryloyl-CoA  (cytosol)
   Genes: mhc:MARHY0270 or mlq:ASQ50_02275

4. 7-methyl-3-oxo-6-octenoyl-CoA:acetyl-CoA C-acyltransferase, EC 2.3.1.-, 2.3.1.16
   7-Methyl-3-oxo-6-octenoyl-CoA + CoA <=> 5-Methylhex-4-enoyl-CoA + Acetyl-CoA  (cytosol)
   Genes: mhc:MARHY0270 or mlq:ASQ50_02275

5. rxn07876, EC 1.2.1.-
   (R)-(+)-Citronellal + H2O + NAD <=> Citronellate + NADH + 2 H+  (cytosol)
   Genes: mari:ACP86_03020 or mara:D0851_06255

6. citronellyl-CoA ligase, EC 6.2.1.-
   Citronellate + ATP + CoA => Citronellyl-CoA + PPi + AMP + H+  (cytosol)
   Genes: msx:AU14_06520

7. rxn07885, EC 1.2.1.-
   (S)-(-)-Citronellal + H2O + NAD <=> NADH + 2 H+ + Citronellate  (cytosol)
   Genes: mari:ACP86_03020 or mara:D0851_06255

8. geranoyl-CoA:carbon-dioxide ligase (ADP-forming), EC 6.4.1.5
   Geranoyl-CoA + ATP + H2CO3 => Isohexenyl-glutaconyl-CoA + ADP + Phosphate + H+  (cytosol)
   Genes: msr:AU15_00440 or mad:HP15_2542

9. 3-(4-Methylpent-3-en-1-yl)-pent-2-enedioyl-CoA hydro-lyase, EC 4.2.1.57
   3-Hydroxy-3-(4-methylpent-3-en-1-yl)glutaryl-CoA <=> Isohexenyl-glutaconyl-CoA + H2O  (cytosol)
   Genes: mad:HP15_2541

10. 3-Hydroxy-3-(4-Methylpent-3-En-1-Yl)Glutaryl-Coa Acetate-Lyase (7-Methyl-3-Oxooct-6-Enoyl-Coa-Forming), EC 4.1.3.26, 4.1.3.4
   3-Hydroxy-3-(4-methylpent-3-en-1-yl)glutaryl-CoA <=> 7-Methyl-3-oxo-6-octenoyl-CoA + Acetate  (cytosol)
   Genes: shum:STHU_34480

Genes: arr:ARUE_c04700, hmi:soil367_15315, asoc:CB4_02579, msq:BKP64_06765, maq:Maqu_2490, mcht:MCHIJ_42380, msx:AU14_06520, mari:ACP86_03020, mara:D0851_06255, msr:AU15_00440, mad:HP15_2542, mad:HP15_2541, mhc:MARHY0270, mlq:ASQ50_02275, shum:STHU_34480

Subsystem: Geraniol degradation